EMBL GEMs Algoriphagus marincola DSM 16067: Lipids
Organism: Algoriphagus marincola DSM 16067
6 reactions and 5 genes.
The model file names no subsystems; reactions are grouped by the subsystem or pathway that their identifiers have in BiGG, VMH, KEGG or MetaCyc, so a group may be only a fragment of its pathway.

1. Acetyl CoA C acyltransferase  decanoyl CoA, EC 2.3.1.16
   Acetyl-CoA + Decanoyl CoA ⇌ 3-Oxododecanoyl-CoA + CoA  (cytosol)
   Genes: WP_026946210.1

2. Acetyl CoA C acyltransferase  dodecanoyl CoA
   Acetyl-CoA + Dodecanoyl CoA n C120CoA ⇌ 3-Oxotetradecanoyl-CoA + CoA  (cytosol)
   Genes: WP_026946210.1

3. Acyl CoA dehydrogenase  2 methylbutnoyl CoA, EC 1.3.99.2
   O2 + 2 2-Methylbutanoyl-CoA → 2 H2O + 2 Trans-2-Methylbut-2-enoyl-CoA  (cytosol)
   Genes: WP_026945160.1 or WP_026946211.1

4. Acyl CoA dehydrogenase  decanoyl CoA, EC 1.1.1, 1.3.99.3
   NAD+ + Decanoyl CoA ⇌ Trans-Dec-2-enoyl-CoA + H+ + NADH  (cytosol)
   Genes: WP_026945160.1 or WP_026946326.1

5. Acyl CoA dehydrogenase  dodecanoyl CoA
   NAD+ + Dodecanoyl CoA n C120CoA ⇌ H+ + NADH + Trans Dodec 2 enoyl CoA  (cytosol)
   Genes: WP_026945160.1 or WP_026946326.1

6. 3 hydroxyacyl CoA dehydrogenase
   NAD+ + 3-Hydroxy-2-methylpropanoate → H+ + NADH + S Methylmalonate semialdehyde  (cytosol)
   Genes: WP_026946209.1

Genes: WP_026946210.1, WP_026945160.1, WP_026946211.1, WP_026946326.1, WP_026946209.1